Pathway: Ribosome - Salvia splendens (scarlet sage)
KEGG pathway sspl03010
Organism: Salvia splendens (scarlet sage) (Eukaryotes > Plants > Eudicots > Mint family)
Projected from a reference pathway through KEGG orthologs, so not all of it need apply to this organism.
Class: Genetic Information Processing > Translation

[Genes]
- 121789676: 18S ribosomal RNA [K01979]
- 121791340: 18S ribosomal RNA [K01979]
- 121791569: 18S ribosomal RNA [K01979]
- rrn4.5 (59436022): chloroplast 4.5S ribosomal RNA [K01984]
- rrn4.5 (59436103): chloroplast 4.5S ribosomal RNA [K01984]
- 121749891: 5.8S ribosomal RNA [K01986]
- 121788200: 5.8S ribosomal RNA [K01986]
- 121788462: 5.8S ribosomal RNA [K01986]
- 121789681: 5.8S ribosomal RNA [K01986]
- 121789682: 5.8S ribosomal RNA [K01986]
- 121756881: 50S ribosomal protein L1, chloroplastic-like [K02863]
- 121742231: 60S ribosomal protein L10a-1 [K02865]
- 121742542: 60S ribosomal protein L10a [K02865]
- 121791947: 60S ribosomal protein L10a-1 [K02865]
- 121796253: 60S ribosomal protein L10a-2 [K02865]
- 121789882: 60S ribosomal protein L10-like [K02866]
- 121762962: 60S ribosomal protein L13-1-like [K02873]
- rpl14 (59436076): ribosomal protein L14 [K02874]
- 121800440: 60S ribosomal protein L14-2-like [K02875]
- 121748068: 50S ribosomal protein L15-like [K02876]
- 121772410: 50S ribosomal protein L15, chloroplastic-like [K02876]
- 121788100: 50S ribosomal protein L15-like [K02876]
- rpl16 (59436079): large subunit ribosomal protein L16 [K02878]
- 121783543: 50S ribosomal protein L18, chloroplastic-like [K02881]
- 121755581: 60S ribosomal protein L18a [K02882]
- 121753033: 60S ribosomal protein L18-2-like [K02883]
- 121797400: 60S ribosomal protein L18-2 [K02883]
- 121801582: 60S ribosomal protein L18-2-like [K02883]
- 121790253: 50S ribosomal protein L19-2, chloroplastic-like [K02884]
- 121790463: 60S ribosomal protein L19-1-like [K02885]
- rpl2 (59436085): large subunit ribosomal protein L2 [K02886]
- rpl2 (59436086): large subunit ribosomal protein L2 [K02886]
- 121763065: 50S ribosomal protein L22, chloroplastic-like [K02890]
- 121751497: 60S ribosomal protein L22-2-like [K02891]
- 121749536: 60S ribosomal protein L23a-1-like [K02893]
- 121765837: 60S ribosomal protein L23a-1-like [K02893]
- 121774943: 60S ribosomal protein L23a [K02893]
- 121776137: 60S ribosomal protein L23a-like [K02893]
- 121762752: 60S ribosomal protein L23 [K02894]
- 121765889: 60S ribosomal protein L23 [K02894]
- 121756913: 60S ribosomal protein L24-like [K02896]
- 121783411: 50S ribosomal protein L25-like [K02897]
- 121809750: 50S ribosomal protein L25-like [K02897]
- 121773439: 60S ribosomal protein L26-1-like [K02898]
- 121783276: 60S ribosomal protein L26-1-like [K02898]
- 121763610: 50S ribosomal protein L27, chloroplastic-like [K02899]
- 121774020: 60S ribosomal protein L27a-3-like [K02900]
- 121780733: 60S ribosomal protein L27a-3-like [K02900]
- 121757167: 60S ribosomal protein L27-3-like [K02901]
- 121773279: 60S ribosomal protein L27-3-like [K02901]
- 121780806: 54S ribosomal protein L24, mitochondrial-like [K02902]
- 121778988: 50S ribosomal protein L30-like [K02907]
- 121765354: 60S ribosomal protein L31-like [K02910]
- 121769252: uncharacterized protein LOC121769252 [K02911]
- 121772678: uncharacterized protein LOC121772678 [K02911]
- rpl33 (59436099): large subunit ribosomal protein L33 [K02913]
- 121753793: 50S ribosomal protein L34, chloroplastic-like [K02914]
- 121780708: uncharacterized protein LOC121780708 [K02914]
- 121766378: 60S ribosomal protein L34 [K02915]
- 121769776: 60S ribosomal protein L34 [K02915]
- 121759992: 60S ribosomal protein L35a-3-like [K02917]
- 121762110: 60S ribosomal protein L35a-3-like [K02917]
- 121742485: 60S ribosomal protein L35-like [K02918]
- rpl36 (59436075): large subunit ribosomal protein L36 [K02919]
- 121761011: 60S ribosomal protein L36-2-like [K02920]
- 121798632: 60S ribosomal protein L36-2-like [K02920]
- 121806014: 60S ribosomal protein L36-2-like [K02920]
- 121809909: 60S ribosomal protein L36-2-like [K02920]
- 121763623: 60S ribosomal protein L37a-1 [K02921]
- 121803027: 60S ribosomal protein L37a-1-like isoform X1 [K02921]
- 121743160: 60S ribosomal protein L37-3 [K02922]
- 121794290: 60S ribosomal protein L37-2 [K02922]
- 121798246: 60S ribosomal protein L37-3 [K02922]
- 121811405: 60S ribosomal protein L37-2-like [K02922]
- 121807082: large subunit ribosomal protein L39e [K02924]
- 121744850: 60S ribosomal protein L3-1-like [K02925]
- 121761140: 60S ribosomal protein L3-1-like [K02925]
- 121750366: ubiquitin-60S ribosomal protein L40 [K02927]
- 121776814: ubiquitin-60S ribosomal protein L40-like [K02927]
- 121750687: 60S ribosomal protein L44 [K02929]
- 121778380: 60S ribosomal protein L44 [K02929]
- 121790108: 60S ribosomal protein L44 [K02929]
- 121749792: 60S ribosomal protein L4-like [K02930]
- 121786306: 60S ribosomal protein L4-like [K02930]
- 121792263: 60S ribosomal protein L4-like [K02930]
- 121754344: 60S ribosomal protein L6, mitochondrial-like [K02933]
- 121782884: 60S ribosomal protein L6-like [K02934]
- 121757125: 50S ribosomal protein L7/L12-like [K02935]
- 121762690: 60S ribosomal protein L7a-2-like [K02936]
- 121766146: 60S ribosomal protein L7a-2-like [K02936]
- 121802571: 60S ribosomal protein L7a-2 [K02936]
- 121752140: 60S ribosomal protein L7-1-like [K02937]
- 121763097: 60S ribosomal protein L7-2-like [K02937]
- 121763294: 60S ribosomal protein L7-4-like [K02937]
- 121777297: 60S ribosomal protein L7-1-like [K02937]
- 121775197: 60S ribosomal protein L8-like [K02938]
- 121777905: 60S ribosomal protein L8-like [K02938]
- 121809301: 60S ribosomal protein L8 [K02938]
- 121798604: 50S ribosomal protein L9-like [K02939]
- 121796488: 60S ribosomal protein L9-2-like [K02940]
- 121773257: 60S acidic ribosomal protein P0-like [K02941]
- 121773405: 60S acidic ribosomal protein P0-like [K02941]
- 121749073: 60S acidic ribosomal protein P1-like [K02942]
- 121772043: 60S acidic ribosomal protein P1-like [K02942]
- 121773675: 60S acidic ribosomal protein P3-like [K02942]
- 121777217: 60S acidic ribosomal protein P3-like [K02942]
- 121780802: 60S acidic ribosomal protein P1-like [K02942]
- 121794637: 60S acidic ribosomal protein P1-like [K02942]
- 121798249: 60S acidic ribosomal protein P1-like [K02942]
- 121761122: protein PIGMENT DEFECTIVE 338, chloroplastic-like [K02945]
- 121796051: 30S ribosomal protein S1, chloroplastic-like [K02945]
- 121801840: 40S ribosomal protein S10-1-like [K02947]
- rps11 (59436054): small subunit ribosomal protein S11 [K02948]
- 121742958: 40S ribosomal protein S11-2 [K02949]
- 121753636: 40S ribosomal protein S11-like [K02949]
- 121753887: 40S ribosomal protein S11-like [K02949]
- 121756893: 40S ribosomal protein S11-2-like [K02949]
- 121785386: 40S ribosomal protein S11-like [K02949]
- 121790415: 40S ribosomal protein S11-like [K02949]
- 121811091: 40S ribosomal protein S11-2 [K02949]
- rps12 (59436078): small subunit ribosomal protein S12 [K02950]
- rps12 (59436145): small subunit ribosomal protein S12 [K02950]
- 121795839: 40S ribosomal protein S13 [K02953]
- 121802275: 40S ribosomal protein S13-2-like [K02953]
- rps14 (59436125): small subunit ribosomal protein S14 [K02954]
- 121762734: 40S ribosomal protein S14-3 [K02955]
- 121798635: 40S ribosomal protein S14-3 [K02955]
- rps15 (59436047): small subunit ribosomal protein S15 [K02956]
- 121773318: 40S ribosomal protein S15a-like [K02957]
- 121777010: 40S ribosomal protein S15a-like [K02957]
- 121810868: 40S ribosomal protein S15a-like [K02957]
- 121759571: 40S ribosomal protein S16-like [K02960]
- 121799962: 30S ribosomal protein S17-like [K02961]
- rps18 (59436095): small subunit ribosomal protein S18 [K02963]
- 121767203: 40S ribosomal protein S18-like [K02964]
- 121802115: 40S ribosomal protein S18-like [K02964]
- rps19 (59436072): small subunit ribosomal protein S19 [K02965]
- 121767480: 40S ribosomal protein S19-3-like [K02966]
- 121769905: 40S ribosomal protein S19-3-like [K02966]
- 121760588: small subunit ribosomal protein S2 [K02967]
- rps2 (59436060): small subunit ribosomal protein S2 [K02967]
- 121742947: 40S ribosomal protein S20-2-like [K02969]
- 121778318: 40S ribosomal protein S20-2-like [K02969]
- 121780642: 40S ribosomal protein S20-2-like [K02969]
- 121789398: 40S ribosomal protein S20-2-like [K02969]
- 121791616: 40S ribosomal protein S20-2-like [K02969]
- 121793855: 40S ribosomal protein S20-2-like [K02969]
- 121798776: 40S ribosomal protein S20-2-like [K02969]
- 121805573: 40S ribosomal protein S20-2-like [K02969]
- 121806210: 40S ribosomal protein S20-2 isoform X1 [K02969]
- 121794510: uncharacterized protein LOC121794510 isoform X1 [K02970]
- 121799254: uncharacterized protein LOC121799254 [K02970]
- 121763590: 40S ribosomal protein S23 [K02973]
- 121785749: 40S ribosomal protein S23-like [K02973]
- 121785832: 40S ribosomal protein S23 [K02973]
- 121760046: 40S ribosomal protein S24-1 [K02974]
- 121763339: 40S ribosomal protein S24-1 [K02974]
- 121767211: 40S ribosomal protein S24-1 [K02974]
- 121794745: 40S ribosomal protein S24-1-like [K02974]
- 121798603: 40S ribosomal protein S24-1-like [K02974]
- 121802125: 40S ribosomal protein S24-1 [K02974]
- 121742734: 40S ribosomal protein S26-1-like [K02976]
- 121744803: ubiquitin-40S ribosomal protein S27a-like [K02977]
- 121748943: ubiquitin-40S ribosomal protein S27a [K02977]
- 121753198: ubiquitin-40S ribosomal protein S27a [K02977]
- 121762219: ubiquitin-40S ribosomal protein S27a-like [K02977]
- 121798546: ubiquitin-40S ribosomal protein S27a-like [K02977]
- 121801802: ubiquitin-40S ribosomal protein S27a-like [K02977]
- 121807417: ubiquitin-40S ribosomal protein S27a [K02977]
- 121780397: 40S ribosomal protein S27-2-like [K02978]
- 121747172: 40S ribosomal protein S2-4-like [K02981]
- 121748809: 40S ribosomal protein S2-4-like [K02981]
- 121789904: small subunit ribosomal protein S3 [K02982]
- rps3 (59436045): small subunit ribosomal protein S3 [K02982]
- 121755935: 40S ribosomal protein S3a-like [K02984]
- 121759504: 40S ribosomal protein S3a-like [K02984]
- 121759602: 40S ribosomal protein S3a-like [K02984]
- 121772769: 40S ribosomal protein S3a [K02984]
- 121750662: 40S ribosomal protein S3-2 [K02985]
- 121780845: 40S ribosomal protein S3-2 [K02985]
- 121783456: 40S ribosomal protein S3-2 [K02985]
- 121800015: 40S ribosomal protein S3-3 [K02985]
- 121789906: small subunit ribosomal protein S4 [K02986]
- rps4 (59436118): small subunit ribosomal protein S4 [K02986]
- 121809318: 40S ribosomal protein S4-1-like [K02987]
- 121793085: 40S ribosomal protein S5-like [K02989]
- 121773735: 30S ribosomal protein S6 alpha, chloroplastic-like [K02990]
- 121775952: 30S ribosomal protein S6 alpha, chloroplastic-like [K02990]
- 121777581: 40S ribosomal protein S6-like [K02991]
- rps7 (59436029): small subunit ribosomal protein S7 [K02992]
- rps7 (59436142): small subunit ribosomal protein S7 [K02992]
- 121787726: 40S ribosomal protein S7 [K02993]
- rps8 (59436094): small subunit ribosomal protein S8 [K02994]
- 121747156: 40S ribosomal protein S8 [K02995]
- 121750282: 40S ribosomal protein S8-like [K02995]
- 121754304: 40S ribosomal protein S9-2 [K02997]
- 121758806: 40S ribosomal protein S9-2-like [K02997]
- 121769751: 40S ribosomal protein S9-2-like [K02997]
- 121794817: 40S ribosomal protein S9-2-like [K02997]
- 121801844: 40S ribosomal protein SA-like [K02998]
- 121802387: 40S ribosomal protein SA-like [K02998]
- 121746949: guanine nucleotide-binding protein subunit beta-like protein [K14753]
- 121749690: guanine nucleotide-binding protein subunit beta-like protein [K14753]
- 121752139: guanine nucleotide-binding protein subunit beta-like protein [K14753]
- 121762832: guanine nucleotide-binding protein subunit beta-like protein [K14753]
- 121765980: guanine nucleotide-binding protein subunit beta-like protein [K14753]
- 121786291: guanine nucleotide-binding protein subunit beta-like protein [K14753]
- 121805199: guanine nucleotide-binding protein subunit beta-like protein [K14753]
- 121808590: guanine nucleotide-binding protein subunit beta-like protein [K14753]
- 121756141: peptidyl-tRNA hydrolase ICT1, mitochondrial-like [K15033; EC 3.1.1.29]
- 121757034: peptidyl-tRNA hydrolase ICT1, mitochondrial-like [K15033; EC 3.1.1.29]
- 121800788: small subunit ribosomal protein S33 [K17411]
- 121754133: uncharacterized protein LOC121754133 [K17413]
- 121785951: 39S ribosomal protein L41-A, mitochondrial-like [K17422]
- 121811148: 39S ribosomal protein L41-A, mitochondrial-like [K17422]
- 121759908: 54S ribosomal protein L51, mitochondrial-like [K17424]
- 121763462: 54S ribosomal protein L51, mitochondrial-like [K17424]
- 121802236: 39S ribosomal protein L47, mitochondrial-like [K17428]
- 121743387: 30S ribosomal protein 3, chloroplastic-like [K19032]
- 121773904: 30S ribosomal protein S31, chloroplastic-like [K19033]
- rrn16 (59436053): chloroplast 16S ribosomal RNA [K26195]
- rrn16 (59436139): chloroplast 16S ribosomal RNA [K26195]
- rrn23 (59436058): chloroplast 23S ribosomal RNA [K26196]
- rrn23 (59436112): chloroplast 23S ribosomal RNA [K26196]
- 121742324: protein GAMETE CELL DEFECTIVE 1, mitochondrial-like [K27351]
- rrn5 (59436111): chloroplast 5S ribosomal RNA [K28351]
- rrn5 (59436130): chloroplast 5S ribosomal RNA [K28351]
